TRNA-queuosine biosynthesis in Ochrobactrum quorumnocens

Class: tRNA modification. Proteins placed by automatic annotation (unreviewed entries).

Member: preQ1 synthase (EC 1.7.1.13). Genes: queF (F3W84_12010, A0A248UFA8)
  7-aminomethyl-7-carbaguanine + 2 NADP(+) = 7-cyano-7-carbaguanine + 2 NADPH + 3 H(+) [RHEA:13409]
Member: tRNA-guanosine(34) preQ1 transglycosylase (EC 2.4.2.29). Genes: tgt (F3W84_12510, A0A5N1JUS3)
  7-aminomethyl-7-carbaguanine + guanosine(34) in tRNA = 7-aminomethyl-7-carbaguanosine(34) in tRNA + guanine [RHEA:24104]
Member: S-adenosylmethionine:tRNA ribosyltransferase-isomerase (EC 2.4.99.17). Genes: queA (F3W84_12505, A0A248UIY3)
  7-aminomethyl-7-carbaguanosine(34) in tRNA + S-adenosyl-L-methionine = epoxyqueuosine(34) in tRNA + adenine + L-methionine + 2 H(+) [RHEA:32155]
Member: epoxyqueuosine reductase (EC 1.17.99.6). Genes: queG (F3W84_11070, A0A248UIJ1)
  epoxyqueuosine(34) in tRNA + AH2 = queuosine(34) in tRNA + A + H2O [RHEA:32159]
